CD28 dependent Vav1 pathway

Organism: Danio rerio
Source: Reactome R-DRE-389359

Inferred computationally, by protein orthology, from the curated human pathway; names of forms and residue numbers follow that pathway's proteins.

Evidence (PubMed): 12928366, 10849438, 15886116, 12670394

Parent pathway: CD28 co-stimulation

Steps:

Step 1: Activation of PAKs by RAC1 and CDC42
Active RAC1/CDC42 [plasma membrane] + PAK2 dimer [cytosol] => PAK2 (pak2a) [cytosol] + PAK1,2,3:CDC42:GTP, RAC1:GTP [plasma membrane]
Where:
  Active RAC1/CDC42 = any of CDC42:GTP, RAC1:GTP
  CDC42:GTP = complex of CDC42, GTP
  RAC1:GTP = complex of rac1a, GTP
  PAK2 dimer = complex of 2 PAK2 (pak2a)
  PAK1,2,3:CDC42:GTP, RAC1:GTP = complex of PAK2 (pak2a), Active RAC1/CDC42
Evidence (PubMed): 8107774, 9535855, 11804587, 19513348, 7559638, 10470034, 10975528
Follows, from another pathway: Activation of RAC1 by the PXN:CRK complex (in PTK6 Regulates RHO GTPases, RAS GTPase and MAP kinases)

Members (3): A3QJU6, pak2a, rac1a